A KEGG organism pathway
Organism: Fusobacterium hominis (Prokaryotes > Bacteria > Fusobacteriota > Fusobacterium)
Derived from the reference map by orthology, which does not show that the pathway is active here.

Genes:
* H9Q81_04885: TolC family protein [K12340]
* secD (H9Q81_00585): protein translocase subunit SecD [K03072]
* secF (H9Q81_00590): protein translocase subunit SecF [K03074]
* secE (H9Q81_07085): preprotein translocase subunit SecE [K03073]
* secG (H9Q81_05220): preprotein translocase subunit SecG [K03075]
* secY (H9Q81_08485): preprotein translocase subunit SecY [K03076]
* yajC (H9Q81_06640): preprotein translocase subunit YajC [K03210]
* H9Q81_07815: membrane protein insertase YidC [K03217]
* secA (H9Q81_00220): preprotein translocase subunit SecA [K03070; EC 7.4.2.8]
* ftsY (H9Q81_04015): signal recognition particle-docking protein FtsY [K03110]
* ffh (H9Q81_05415): signal recognition particle protein [K03106; EC 3.6.5.4]
* H9Q81_09295: type II/IV secretion system protein [K02652]

This pathway is Bacterial secretion system - Fusobacterium hominis.
KEGG pathway fho03070
Class: Environmental Information Processing > Membrane transport

Gram-negative bacteria secrete a wide range of proteins whose functions include biogenesis of organelles, such as pilli and flagella, nutrient acquisition, virulence, and efflux of drugs and other toxins. Six distinct secretion systems have been shown to mediate protein export through the inner and outer membranes of Gram-negative bacteria. These pathways are highly conserved throughout the Gram-negative bacterial species. In Gram-positive bacteria, secreted proteins are commonly translocated across the single membrane by the Sec pathway or the two-arginine (Tat) pathway.
